Organism: Homo sapiens

Components:
1. ISX (Intestine-specific homeobox, UniProt Q2M1V0)
2. CHCHD1 (Small ribosomal subunit protein mS37, UniProt Q96BP2)
3. CMC2 (COX assembly mitochondrial protein 2 homolog, UniProt Q9NRP2)

hu.MAP: huMAP3_11543.1
Evidence: machine learning method evidence used in automatic assertion (ECO:0008004)

Complex: Predicted complex CHCHD1-CMC2-ISX
Complex Portal accession: CPX-15473